L-phenylalanine degradation in Tricholomella constricta

Class: Amino-acid degradation. Proteins placed by automatic annotation (unreviewed entries).

Other members. Genes: D9615_005728 (A0A8H5HAS6)
